Organism: Zea mays
Source: MapMan bin assignment (PLAZA 5.0)

Galacturonokinase (1):
- LOC100272872 (uncharacterized LOC100272872)

MapMan bin: Carbohydrate metabolism > nucleotide sugar biosynthesis > UDP-D-galacturonic acid biosynthesis > salvage biosynthesis
Identifier: 3.13.4.2
Parent bin: Carbohydrate metabolism > nucleotide sugar biosynthesis > UDP-D-galacturonic acid biosynthesis
Child terms with annotated genes: Carbohydrate metabolism > nucleotide sugar biosynthesis > UDP-D-galacturonic acid biosynthesis > salvage biosynthesis > galacturonokinase (1)
